MapMan bin: RNA biosynthesis > RNA polymerase II-dependent transcription > transcription co-activation > MEDIATOR complex > middle module > component MED10
Species: Spirodela polyrhiza
Database: MapMan bin assignment (MapMan store resource 545)
Identifier: 15.3.4.4.2.4
Parent bin: RNA biosynthesis > RNA polymerase II-dependent transcription > transcription co-activation > MEDIATOR complex > middle module

Genes assigned to this bin (1):
- spipo1g0103300
